AMP biosynthesis via de novo pathway in Salegentibacter agarivorans

Class: Purine metabolism. Proteins placed by automatic annotation (unreviewed entries).

Sub-pathway: AMP from IMP
Step 1 of 2: adenylosuccinate synthase (EC 6.3.4.4). Genes: purA (SAMN04488033_10680, A0A1I2KYA7)
  IMP + L-aspartate + GTP = N(6)-(1,2-dicarboxyethyl)-AMP + GDP + phosphate + 2 H(+) [RHEA:15753]
Step 2 of 2: adenylosuccinate lyase (EC 4.3.2.2). Genes: SAMN04488033_13241 (A0A1I2PMR2)
  N(6)-(1,2-dicarboxyethyl)-AMP = fumarate + AMP [RHEA:16853]
  (2S)-2-[5-amino-1-(5-phospho-beta-D-ribosyl)imidazole-4-carboxamido]succinate = 5-amino-1-(5-phospho-beta-D-ribosyl)imidazole-4-carboxamide + fumarate [RHEA:23920]
